Cell wall organisation > lignin > monolignol glycosylation and deglycosylation
Populus trichocarpa, MapMan bin assignment (PLAZA 5.0)

Identifier: 21.6.3
Parent bin: Cell wall organisation > lignin
Child terms with annotated genes: Cell wall organisation > lignin > monolignol glycosylation and deglycosylation > coniferyl-alcohol glucosyltransferase (3); Cell wall organisation > lignin > monolignol glycosylation and deglycosylation > coniferin beta-glucosidase (6)

Cell wall organisation > lignin > monolignol glycosylation and deglycosylation > coniferyl-alcohol glucosyltransferase (3):
LOC18109550, LOC7473149, LOC7473148

Cell wall organisation > lignin > monolignol glycosylation and deglycosylation > coniferin beta-glucosidase (6):
- Potri.004G019366
- LOC18097400 (beta-glucosidase 46)
- LOC18095620 (beta-glucosidase 18)
- Potri.004G019700
- Potri.004G019500
- LOC7458572 (beta-glucosidase 47)
